Organism: Glycine max
Source: MapMan bin assignment (PLAZA 5.0)

Genes assigned to this bin (6):
- Glyma.11G153301
- LOC100788193 (alpha-amylase 3, chloroplastic)
- LOC100810333 (alpha-amylase 3, chloroplastic)
- LOC100813490 (alpha-amylase-like)
- LOC100815664 (alpha-amylase-like)
- LOC100817238 (uncharacterized LOC100817238)

MapMan bin: Carbohydrate metabolism > starch metabolism > degradation > hydrolysis and phosphorolysis > amylase activities > alpha amylase
Identifier: 3.2.3.3.1.1
Parent bin: Carbohydrate metabolism > starch metabolism > degradation > hydrolysis and phosphorolysis > amylase activities
